MapMan bin: Phytohormone action > jasmonic acid > biosynthesis > allene oxidase cyclase (AOC)
Species: Oryza sativa Japonica Group
Database: MapMan bin assignment (MapMan store resource 541)
Identifier: 11.7.1.4
Parent bin: Phytohormone action > jasmonic acid > biosynthesis

Genes assigned to this bin (1):
- LOC_Os03g32314
